Translation factors in Subtercola endophyticus AK-R2A1-2

Genome GCF_021044565.1 (Actinomycetota); 9 of 21 orthologous groups present.

- TufA, Translation elongation factor EF-Tu, a GTPase (COG0050): LQ955_RS00430 (WP_188675408.1, 396 aa)
- Pth, Peptidyl-tRNA hydrolase (COG0193; EC 3.1.1.29): LQ955_RS02955 (WP_231026745.1, 208 aa)
  an N-acyl-L-alpha-aminoacyl-tRNA + H2O = an N-acyl-L-amino acid + a tRNA + H(+)
- PrfA, Protein chain release factor RF1 (COG0216): LQ955_RS04520 (WP_231027018.1, 360 aa)
- Efp, Translation elongation factor P (EF-P)/translation initiation factor 5A (eIF-5A) (COG0231): LQ955_RS05930 (WP_231027261.1, 189 aa)
- Tsf, Translation elongation factor EF-Ts (COG0264): LQ955_RS09715 (WP_231027951.1, 276 aa)
- InfC, Translation initiation factor IF-3 (COG0290): LQ955_RS08260 (WP_231028090.1, 216 aa)
- FusA, Translation elongation factor EF-G, a GTPase (COG0480): LQ955_RS00425 (WP_304961258.1, 705 aa)
- InfB, Translation initiation factor IF-2, a GTPase (COG0532): LQ955_RS04770 (WP_231027062.1, 1022 aa)
- PrfB, Protein chain release factor PrfB (COG1186): LQ955_RS04080 (WP_231028026.1, 368 aa), LQ955_RS06635 (WP_231027388.1, 140 aa)
Not found in this genome: SUI1 (COG0023), InfA (COG0361), SUI2 (COG1093), GCD2 (COG1184), eRF1 (COG1503), GCD7 (COG1601), TIF6 (COG1976), EFB1 (COG2092), SelB (COG3276), PrfC (COG4108), TEF1 (COG5256), GCD11 (COG5257)
